# Lysine degradation - Nitrosomonas sp. AL212
KEGG pathway nit00310
Organism: Nitrosomonas sp. AL212 (Prokaryotes > Bacteria > Betaproteobacteria > Nitrosomonas)
Derived from the reference map by orthology, which does not show that the pathway is active here.
Class: Metabolism > Amino acid metabolism

[Reactions]
* 5-Oxopentanoate <=> Glutarate. 5-Oxopentanoate + NAD+ + H2O <=> Glutarate + NADH + H+ (R02401, EC 1.2.1.20). Catalysed by succinate-semialdehyde dehydrogenase / glutarate-semialdehyde dehydrogenase: NAL212_2796, NAL212_2953.
* Acetoacetyl-CoA => Acetyl-CoA. 2 Acetyl-CoA <=> CoA + Acetoacetyl-CoA (R00238, EC 2.3.1.9). Catalysed by acetyl-CoA C-acetyltransferase: NAL212_0503.
* [Dihydrolipoyllysine-residue succinyltransferase] S-glutaryldihydrolipoyllysine => Glutaryl-CoA. Glutaryl-CoA + Enzyme N6-(dihydrolipoyl)lysine <=> CoA + [Dihydrolipoyllysine-residue succinyltransferase] S-glutaryldihydrolipoyllysine (R02571, EC 2.3.1.61). Catalysed by 2-oxoglutarate dehydrogenase E2 component (dihydrolipoamide succinyltransferase): NAL212_1781.
* Enzyme N6-(dihydrolipoyl)lysine => Enzyme N6-(lipoyl)lysine. Enzyme N6-(dihydrolipoyl)lysine + NAD+ <=> Enzyme N6-(lipoyl)lysine + NADH + H+ (R07618, EC 1.8.1.4). Catalysed by dihydrolipoyl dehydrogenase: NAL212_1335, NAL212_1028, NAL212_1391.
* D-Lysine <=> 6-Amino-2-oxohexanoate. D-Lysine + 2-Oxo acid <=> 6-Amino-2-oxohexanoate + D-Amino acid (R02851, EC 2.6.1.21). Catalysed by D-alanine transaminase: NAL212_2326.
* 4-Trimethylammoniobutanal => 4-Trimethylammoniobutanoate. 4-Trimethylammoniobutanal + NAD+ + H2O <=> 4-Trimethylammoniobutanoate + NADH + H+ (R03283, EC 1.2.1.3). Catalysed by aldehyde dehydrogenase (NAD+): NAL212_2697.
